Pathway: Bacterial secretion system - Marinomonas pontica
KEGG pathway mpon03070
Organism: Marinomonas pontica (Prokaryotes > Bacteria > other Gammaproteobacteria > Marinomonas)
Derived from the reference map by orthology, which does not show that the pathway is active here.
Only part of this genome's gene assignments is listed here.
Class: Environmental Information Processing > Membrane transport

Genes
* MACH16_16800: hypothetical protein [K02454; EC 7.4.2.8]
* secA (MACH16_18250): protein translocase subunit SecA [K03070; EC 7.4.2.8]
* secB (MACH16_28090): protein-export protein SecB [K03071]
* secD (MACH16_18710): preprotein translocase subunit SecD [K03072]
* secE (MACH16_30460): protein translocase subunit SecE [K03073]
* secF (MACH16_18700): preprotein translocase subunit SecF [K03074]
* MACH16_25390: hypothetical protein [K03075]
* secY (MACH16_30130): protein translocase subunit SecY [K03076]
* ffh (MACH16_26420): signal recognition particle protein [K03106; EC 3.6.5.4]
* ftsY (MACH16_30790): signal recognition particle receptor FtsY [K03110]
* tatA (MACH16_27820): sec-independent protein translocase protein TatA [K03116]
* tatC (MACH16_27840): sec-independent protein translocase protein TatC [K03118]
* MACH16_18720: preprotein translocase subunit YajC [K03210]
* yidC (MACH16_32250): membrane protein insertase YidC [K03217]
* tolC (MACH16_20580): outer membrane protein [K12340]
